Pathway: O-Antigen repeat unit biosynthesis - Streptomyces nitrosporeus
KEGG pathway snk00542
Organism: Streptomyces nitrosporeus (Prokaryotes > Bacteria > Actinomycetota > Streptomyces)
The steps and any description are KEGG's general ones. This genome's genes are matched to them by orthology.
Class: Metabolism > Glycan biosynthesis and metabolism

Genes
* CP967_10070: undecaprenyl/decaprenyl-phosphate alpha-N-acetylglucosaminyl 1-phosphate transferase [K02851; EC 2.7.8.33, 2.7.8.35]
